Organism: Streptomyces monashensis. Proteins placed by automatic annotation (unreviewed entries).

Other members. Genes: BIV23_43205 (A0A1S2NZZ1)

Pathway: xylan degradation (glycan degradation) in Streptomyces monashensis.
